Organism: Chlamydomonas reinhardtii. PlantSEED functional roles with their genes and reactions; genes were assigned by protein similarity to curated Arabidopsis enzymes.

UDP-sulfoquinovose synthase (EC 3.13.1.1)
  genes: Cre16.g656400.t1.2
  H2O + UDP-6-sulfoquinovose => UDP-glucose + Sulfite
Omega-6 fatty acid desaturase (EC 1.14.19.-)
  genes: Cre13.g590500.t1.1, Cre17.g711150.t1.2
  O2 + Donor-H2 + Oleoyl-groups <=> 2 H2O + Acceptor + Linoleoyl-groups
  1-(9Z-octadecenoyl)-2-(7Z,10Z-hexadecadienoyl)-3-O-beta-D-galactosyl-sn-glycerol <=> 2 H+ + 1-(9Z,12Z-octadecadienoyl)-2-(7Z,10Z-hexadecadienoyl)-3-O-beta-D-galactosyl-sn-glycerol
  1-(9Z,12Z,15Z-octadecatrienoyl)-2-(7Z-hexadecenoyl)-3-O-beta-D-galactosyl-sn-glycerol <=> 2 H+ + 1-(9Z,12Z,15Z-octadecatrienoyl)-2-(7Z,10Z-hexadecadienoyl)-3-O-beta-D-galactosyl-sn-glycerol
  1-(9Z-octadecenoyl)-2-(7Z,10Z,13Z-hexadecatrienoyl)-3-O-beta-D-galactosyl-sn-glycerol <=> 2 H+ + 1-(9Z,12Z-octadecadienoyl)-2-(7Z,10Z,13Z-hexadecatrienoyl)-3-O-beta-D-galactosyl-sn-glycerol
  1-18:1-2-16:0-digalactosyldiacylglycerol <=> 2 H+ + 1-18:2-2-16:0-digalactosyldiacylglycerol
  1-(9Z-octadecenoyl)-2-(7Z-hexadecenoyl)-3-O-beta-D-galactosyl-sn-glycerol, <=> 2 H+ + 1-(9Z,12Z-octadecadienoyl)-2-(7Z-hexadecenoyl)-3-O-beta-D-galactosyl-sn-glycerol
  1-(9Z-octadecenoyl)-2-(7Z-hexadecenoyl)-3-O-beta-D-galactosyl-sn-glycerol, <=> 2 H+ + 1-(9Z-octadecenoyl)-2-(7Z,10Z-hexadecadienoyl)-3-O-beta-D-galactosyl-sn-glycerol
  1-(9Z-octadecenoyl)-2-(3E-hexadecenoyl)-sn-glycero-3-phospho-(1'-sn-glycerol) <=> 2 H+ + 1-(9Z,12Z-octadecadienoyl)-2-(3E-hexadecenoyl)-sn-glycero-3-phospho-(1'-sn-glycerol)
  1-(9Z,12Z-octadecadienoyl)-2-(7Z-hexadecenoyl)-3-O-beta-D-galactosyl-sn-glycerol <=> 2 H+ + 1-(9Z,12Z-octadecadienoyl)-2-(7Z,10Z-hexadecadienoyl)-3-O-beta-D-galactosyl-sn-glycerol
  1-(9Z-octadecenoyl)-2-hexadecanoyl-3-O-beta-D-galactosyl-sn-glycerol <=> 2 H+ + 1-(9Z,12Z-octadecadienoyl)-2-hexadecanoyl-3-O-beta-D-galactosyl-sn-glycerol
  1-18:1-2-16:0-phosphatidylglycerol <=> 2 H+ + 1-(9Z,12Z-octadecadienoyl)-2-hexadecanoyl-sn-glycero-3-phospho-(1'-sn-glycerol)
Omega-3 fatty acid desaturase (EC 1.14.19.-)
  genes: Cre01.g038600.t1.2
  1,2-(9Z,12Z-octadecadienoyl)-3-O-beta-D-galactosyl-sn-glycerol <=> 2 H+ + 1-(9Z,12Z-octadecadienoyl)-2-(9Z,12Z,15Z-octadecatrienoyl)-3-O-beta-D-galactosyl-sn-glycerol
  1-16:0-2-18:2-digalactosyldiacylglycerol <=> 2 H+ + 1-16:0-2-18:3-digalactosyldiacylglycerol
  1-(9Z,12Z-octadecadienoyl)-2-hexadecanoyl-3-O-beta-D-galactosyl-sn-glycerol <=> 2 H+ + 1-(9Z,12Z,15Z-octadecatrienoyl)-2-hexadecanoyl-3-O-beta-D-galactosyl-sn-glycerol
  1-(9Z,12Z-octadecadienoyl)-2-(7Z,10Z-hexadecadienoyl)-3-O-beta-D-galactosyl-sn-glycerol <=> 2 H+ + 1-(9Z,12Z,15Z-octadecatrienoyl)-2-(7Z,10Z-hexadecadienoyl)-3-O-beta-D-galactosyl-sn-glycerol
  1-(9Z,12Z-octadecadienoyl)-2-(9Z,12Z,15Z-octadecatrienoyl)-3-O-beta-D-galactosyl-sn-glycerol <=> 2 H+ + 1,2-(9Z,12Z,15Z-octadecatrienoyl)-3-O-beta-D-galactosyl-sn-glycerol
  1-18:2-2-16:0-digalactosyldiacylglycerol <=> 2 H+ + 1-18:3-2-16:0-digalactosyldiacylglycerol
  1-(9Z,12Z-octadecenoyl)-2-(9Z,12Z,15Z-octadecatrienoyl)-3-O-[alpha-D-galactosyl-(1->6)-O-beta-D-galactosyl]-sn-glycerol <=> 2 H+ + 1,2-(9Z,12Z,15Z-octadecatrienoyl)-3-O-[alpha-D-galactosyl-(1->6)-O-beta-D-galactosyl]-sn-glycerol
  1,2-(9Z,12Z-octadecadienoyl)-3-O-[alpha-D-galactosyl-(1->6)-O-beta-D-galactosyl]-sn-glycerol <=> 2 H+ + 1-18:3-2-18:2-digalactosyldiacylglycerol
  1-(9Z,12Z-octadecadienoyl)-2-(7Z-hexadecenoyl)-3-O-beta-D-galactosyl-sn-glycerol <=> 2 H+ + 1-(9Z,12Z,15Z-octadecatrienoyl)-2-(7Z-hexadecenoyl)-3-O-beta-D-galactosyl-sn-glycerol
  1,2-(9Z,12Z-octadecadienoyl)-3-O-[alpha-D-galactosyl-(1->6)-O-beta-D-galactosyl]-sn-glycerol <=> 2 H+ + 1-(9Z,12Z-octadecenoyl)-2-(9Z,12Z,15Z-octadecatrienoyl)-3-O-[alpha-D-galactosyl-(1->6)-O-beta-D-galactosyl]-sn-glycerol
  1-(9Z,12Z-octadecadienoyl)-2-(7Z,10Z-hexadecadienoyl)-3-O-beta-D-galactosyl-sn-glycerol <=> 2 H+ + 1-(9Z,12Z-octadecadienoyl)-2-(7Z,10Z,13Z-hexadecatrienoyl)-3-O-beta-D-galactosyl-sn-glycerol
  1-(9Z,12Z-octadecadienoyl)-2-hexadecanoyl-sn-glycero-3-phospho-(1'-sn-glycerol) <=> 2 H+ + 1-(9Z,12Z,15Z-octadecatrienoyl)-2-hexadecanoyl-sn-glycero-3-phospho-(1'-sn-glycerol)
  1-(9Z,12Z,15Z-octadecatrienoyl)-2-(7Z,10Z-hexadecadienoyl)-3-O-beta-D-galactosyl-sn-glycerol <=> 2 H+ + 1-(9Z,12Z,15Z-octadecatrienoyl)-2-(7Z,10Z,13Z-hexadecatrienoyl)-3-O-beta-D-galactosyl-sn-glycerol
  1-(9Z,12Z-octadecadienoyl)-2-(3E-hexadecenoyl)-sn-glycero-3-phospho-(1'-sn-glycerol) <=> 2 H+ + 1-(9Z,12Z,15Z-octadecatrienoyl)-2-(3E-hexadecenoyl)-sn-glycero-3-phospho-(1'-sn-glycerol)
  1,2-(9Z,12Z-octadecadienoyl)-3-O-beta-D-galactosyl-sn-glycerol <=> 2 H+ + 1-18:3-2-18:2-monogalactosyldiacylglycerol
  1-18:3-2-18:2-monogalactosyldiacylglycerol <=> 2 H+ + 1,2-(9Z,12Z,15Z-octadecatrienoyl)-3-O-beta-D-galactosyl-sn-glycerol
  1-(9Z-octadecenoyl)-2-(7Z,10Z-hexadecadienoyl)-3-O-beta-D-galactosyl-sn-glycerol <=> 2 H+ + 1-(9Z-octadecenoyl)-2-(7Z,10Z,13Z-hexadecatrienoyl)-3-O-beta-D-galactosyl-sn-glycerol
  1-18:3-2-18:2-digalactosyldiacylglycerol <=> 2 H+ + 1,2-(9Z,12Z,15Z-octadecatrienoyl)-3-O-[alpha-D-galactosyl-(1->6)-O-beta-D-galactosyl]-sn-glycerol
  1-(9Z,12Z-octadecadienoyl)-2-(7Z,10Z,13Z-hexadecatrienoyl)-3-O-beta-D-galactosyl-sn-glycerol <=> 2 H+ + 1-(9Z,12Z,15Z-octadecatrienoyl)-2-(7Z,10Z,13Z-hexadecatrienoyl)-3-O-beta-D-galactosyl-sn-glycerol
Palmitoyl-monogalactosyldiacylglycerol delta-7 desaturase (EC 1.14.19.-)
  genes: Cre04.g217945.t1.1, Cre09.g397250.t1.2
  1-(9Z,12Z-octadecadienoyl)-2-hexadecanoyl-3-O-beta-D-galactosyl-sn-glycerol <=> 2 H+ + 1-(9Z,12Z-octadecadienoyl)-2-(7Z-hexadecenoyl)-3-O-beta-D-galactosyl-sn-glycerol
  1-(9Z,12Z,15Z-octadecatrienoyl)-2-hexadecanoyl-3-O-beta-D-galactosyl-sn-glycerol <=> 2 H+ + 1-(9Z,12Z,15Z-octadecatrienoyl)-2-(7Z-hexadecenoyl)-3-O-beta-D-galactosyl-sn-glycerol
  1-(9Z-octadecenoyl)-2-hexadecanoyl-3-O-beta-D-galactosyl-sn-glycerol <=> 2 H+ + 1-(9Z-octadecenoyl)-2-(7Z-hexadecenoyl)-3-O-beta-D-galactosyl-sn-glycerol,
Digalactosyldiacylglycerol synthase (EC 2.4.1.241)
  genes: Cre13.g583600.t1.2
  1-(9Z,12Z-octadecadienoyl)-2-hexadecanoyl-3-O-beta-D-galactosyl-sn-glycerol + UDP-D-galactopyranose <=> UDP + H+ + 1-18:2-2-16:0-digalactosyldiacylglycerol
  1-(9Z-octadecenoyl)-2-hexadecanoyl-3-O-beta-D-galactosyl-sn-glycerol + UDP-D-galactopyranose <=> UDP + H+ + 1-18:1-2-16:0-digalactosyldiacylglycerol
  1-(9Z,12Z,15Z-octadecatrienoyl)-2-hexadecanoyl-3-O-beta-D-galactosyl-sn-glycerol + UDP-D-galactopyranose <=> UDP + H+ + 1-18:3-2-16:0-digalactosyldiacylglycerol
Monogalactosyldiacylglycerol synthase (EC 2.4.1.46)
  genes: Cre13.g585301.t1.1
  UDP-galactose + 1,2-Diacyl-sn-glycerol <=> UDP + H+ + D-Galactosyl-12-diacyl-glycerols
UDP-sulfoquinovose:DAG sulfoquinovosyltransferase (EC 2.4.1.-)
  genes: Cre01.g038550.t1.1, Cre16.g689150.t1.2
  UDP-6-sulfoquinovose + 1,2-Diacyl-sn-glycerol <=> UDP + H+ + SULFOQUINOVOSYLDIACYLGLYCEROL

PlantSEED subsystem: Glycosylglycerides biosynthesis.
Class: Lipids
MetaCyc pathways covered: galactolipid biosynthesis I; glycolipid desaturation; sulfoquinovosyl diacylglycerol biosynthesis